Target: ENSRNOG00000065690
Organism: Rattus norvegicus (translated from human by orthology)
Identifier: A0A8I6AC42

Regulation collected from pathway and interaction resources:
- Foxp3 regulates transcription of ENSRNOG00000065690 [HTRIdb; PMID 20554955]